D-ribose degradation in Bacillus oleivorans

Class: Carbohydrate metabolism. Proteins placed by automatic annotation (unreviewed entries).

Sub-pathway: D-ribose 5-phosphate from beta-D-ribopyranose
Step 1 of 2: D-ribose pyranase (EC 5.4.99.62). Genes: rbsD (SAMN05877753_101461, A0A285CIG6)
  beta-D-ribopyranose = beta-D-ribofuranose [RHEA:25432]
Step 2 of 2: ribokinase (EC 2.7.1.15). Genes: rbsK (SAMN05877753_101460, A0A285CHR9)
  D-ribose + ATP = D-ribose 5-phosphate + ADP + H(+) [RHEA:13697]
